Path2Models BMID000000141402: Alanine, aspartate and glutamate metabolism
Organism: Burkholderia sp. (strain 383)
32 reactions and 94 genes.
The model assigns no subsystems; reactions are grouped by the KEGG pathway of their KEGG reaction, so a group may be only a fragment of its pathway. Arrows are two-way because the pipeline did not curate directions.

- H2O + L-glutamine zwitterion + 5-phosphoribosyl diphosphate ⇌ diphosphate(3-) + 5-phosphonato-D-ribosylaminium(1-) + L-glutamate in the intracellular. 5-phosphoribosylamine:diphosphate phospho-alpha-D-ribosyltransferase (glutamate-amidating) (EC 2.4.2.14), encoded by Bcep18194_B2118 or MetaCyc_GHLS_5537_MONOMER.
- H2O + 2 ATP + L-glutamine zwitterion + bicarbonate ⇌ 2 H(+) + carbamoyl phosphate(2-) + 2 ADP + L-glutamate + phosphate in the intracellular. hydrogen-carbonate:L-glutamine amido-ligase (ADP-forming, carbamate-phosphorylating) (EC 6.3.5.5), encoded by Bcep18194_A4432 or Bcep18194_A4434 or MetaCyc_GHLS_1287_MONOMER or MetaCyc_GHLS_1289_MONOMER.
- H(+) + N-carbamoyl-L-aspartate(2-) + phosphate ⇌ carbamoyl phosphate(2-) + L-aspartate(1-) in the intracellular. carbamoyl-phosphate:L-aspartate carbamoyltransferase (EC 2.1.3.2), encoded by Bcep18194_A3965 or Bcep18194_B0897 or MetaCyc_GHLS_4316_MONOMER or MetaCyc_GHLS_807_MONOMER.
- H(+) + IMP(2-) + L-aspartate(1-) + GTP ⇌ 2 H(+) + GDP(2-) + N(6)-(1,2-dicarboxylatoethyl)-AMP(4-) + phosphate in the intracellular. IMP:L-aspartate ligase (GDP-forming) (EC 6.3.4.4), encoded by Bcep18194_A5102 or Bcep18194_C6526 or MetaCyc_GHLS_1965_MONOMER or MetaCyc_GHLS_6605_MONOMER.
- AMP + fumarate(2-) ⇌ N(6)-(1,2-dicarboxylatoethyl)-AMP(4-) in the intracellular. N6-(1,2-dicarboxyethyl)AMP AMP-lyase (fumarate-forming) (EC 4.3.2.2), encoded by Bcep18194_A3752 or MetaCyc_GHLS_593_MONOMER.
- H2O + ATP + L-glutamine zwitterion + L-aspartate(1-) ⇌ H(+) + diphosphate(3-) + AMP + L-asparagine zwitterion + L-glutamate in the intracellular. L-aspartate:L-glutamine amido-ligase (AMP-forming) (EC 6.3.5.4), encoded by Bcep18194_B0858 or Bcep18194_A5182 or Bcep18194_A3500 or Bcep18194_C6655 or MetaCyc_GHLS_1927_MONOMER or MetaCyc_GHLS_4277_MONOMER.
- NH4(+) + L-aspartate(1-) ⇌ L-asparagine zwitterion + H2O in the intracellular. L-Asparagine amidohydrolase (EC 3.5.1.1, 3.5.1.38, 3.5.5.4), encoded by Bcep18194_A5182 or Bcep18194_B0858 or MetaCyc_GHLS_5405_MONOMER or MetaCyc_GHLS_5288_MONOMER or MetaCyc_GHLS_2046_MONOMER.
- H(+) + diphosphate(3-) + AMP + L-asparagine zwitterion ⇌ NH4(+) + ATP + L-aspartate(1-) in the intracellular. L-aspartate:ammonia ligase (AMP-forming) (EC 6.3.1.1, 6.3.5.4), encoded by Bcep18194_A5182 or Bcep18194_B0858 or MetaCyc_GHLS_1927_MONOMER or MetaCyc_GHLS_4277_MONOMER.
- D-aspartate(1-) ⇌ L-aspartate(1-) in the intracellular. aspartate racemase (EC 5.1.1.13), encoded by Bcep18194_A5449 or MetaCyc_GHLS_2324_MONOMER.
- H2O + dioxygen + L-aspartate(1-) ⇌ NH4(+) + hydrogen peroxide + oxaloacetate in the intracellular. L-Aspartic acid:oxygen oxidoreductase (deaminating) (EC 1.4.3.15, 1.4.3.16, 1.4.3.2), encoded by Bcep18194_A5836.
- NH4(+) + fumarate(2-) ⇌ L-aspartate(1-) in the intracellular. L-Aspartate ammonia-lyase (EC 3.5.1.38, 4.3.1.1), encoded by Bcep18194_B1984 or MetaCyc_GHLS_5403_MONOMER.
- H(+) + diphosphate(3-) + AMP + (N(omega)-L-arginino)succinate(1-) ⇌ L-citrulline zwitterion + ATP + L-aspartate(1-) in the intracellular. L-Citrulline:L-aspartate ligase (AMP-forming) (EC 6.3.4.5), encoded by Bcep18194_B2399 or MetaCyc_GHLS_5819_MONOMER.
- pyruvate + L-aspartate(1-) ⇌ L-alanine zwitterion + oxaloacetate in the intracellular. L-alanine:oxaloacetate aminotransferase (EC 2.6.1.12), encoded by Bcep18194_A5156 or Bcep18194_B1797 or Bcep18194_B3022.
- pyruvate + glycine ⇌ L-alanine zwitterion + glyoxylate in the intracellular. L-Alanine:glyoxylate aminotransferase (EC 2.6.1.44), encoded by Bcep18194_B3022 or Bcep18194_A5156 or Bcep18194_B1797 or MetaCyc_GHLS_3760_MONOMER or MetaCyc_GHLS_762_MONOMER.
- pyruvate + L-glutamate ⇌ 2-oxoglutarate + L-alanine zwitterion in the intracellular. L-Alanine:2-oxoglutarate aminotransferase (EC 2.6.1.2), encoded by Bcep18194_A5156 or Bcep18194_B1797 or Bcep18194_B3022.
- H(+) + 2-oxoglutarate + L-glutamine zwitterion + NADPH ⇌ NADP(+) + 2 L-glutamate in the intracellular. L-Glutamate:NADP+ oxidoreductase (transaminating) (EC 1.4.1.13), encoded by Bcep18194_A3500 or Bcep18194_C6655 or Bcep18194_A3754 or Bcep18194_B1137 or Bcep18194_B0858 or MetaCyc_GHLS_625_MONOMER or MetaCyc_GHLS_6739_MONOMER.
- H(+) + NADH(2-) + 2-oxoglutarate + L-glutamine zwitterion ⇌ NAD(+) + 2 L-glutamate in the intracellular. L-glutamate:NAD+ oxidoreductase (transaminating) (EC 1.4.1.14), encoded by Bcep18194_A3500 or Bcep18194_C6655 or Bcep18194_A3754 or Bcep18194_B1137 or Bcep18194_B0858 or MetaCyc_GHLS_333_MONOMER or MetaCyc_GHLS_334_MONOMER.
- H2O + NAD(+) + L-glutamate ⇌ H(+) + NADH(2-) + NH4(+) + 2-oxoglutarate in the intracellular. L-glutamate:NAD+ oxidoreductase (deaminating) (EC 1.4.1.2, 1.4.1.3, 1.4.1.4), encoded by Bcep18194_B1137 or Bcep18194_A3754 or Bcep18194_A3500 or Bcep18194_C6655 or MetaCyc_GHLS_4556_MONOMER.
- H2O + NADP(+) + L-glutamate ⇌ H(+) + NH4(+) + 2-oxoglutarate + NADPH in the intracellular. L-Glutamate:NADP+ oxidoreductase (deaminating) (EC 1.4.1.13, 1.4.1.2, 1.4.1.3, 1.4.1.4), encoded by Bcep18194_A3754 or Bcep18194_A3500 or Bcep18194_B1137 or Bcep18194_C6655 or MetaCyc_GHLS_625_MONOMER or MetaCyc_GHLS_6739_MONOMER or MetaCyc_GHLS_595_MONOMER.
- 4-oxobutanoate + L-glutamate ⇌ 4-aminobutanoate + 2-oxoglutarate in the intracellular. 4-aminobutanoate:2-oxoglutarate aminotransferase (EC 2.6.1.19), encoded by Bcep18194_B0280 or MetaCyc_GHLS_3693_MONOMER.
- 4-oxobutanoate + L-alanine zwitterion ⇌ 4-aminobutanoate + pyruvate in the intracellular. 4-aminobutyrate transaminase (pyruvate dependent) (EC 2.6.1.-, 2.6.1.96), encoded by Bcep18194_B0280.
- H2O + L-alanine zwitterion + NAD(+) ⇌ H(+) + NADH(2-) + NH4(+) + pyruvate in the intracellular. L-Alanine:NAD+ oxidoreductase (deaminating) (EC 1.4.1.1), encoded by Bcep18194_B1797 or Bcep18194_A5156 or Bcep18194_B3022 or MetaCyc_GHLS_5216_MONOMER.
- 2 H(+) + NADH(2-) + succinate(2-) ⇌ 4-oxobutanoate + H2O + NAD(+) in the intracellular. Succinate-semialdehyde:NAD+ oxidoreductase (EC 1.2.1.16, 1.2.1.24), encoded by Bcep18194_B0279 or Bcep18194_B0353 or Bcep18194_B1600 or Bcep18194_B2827 or Bcep18194_C6772.
- 2 H2O + (S)-1-pyrroline-5-carboxylate + NAD(+) ⇌ H(+) + NADH(2-) + L-glutamate in the intracellular. (S)-1-pyrroline-5-carboxylate:NAD+ oxidoreductase (EC 1.5.1.-, 1.5.1.12), encoded by Bcep18194_A3294.
- H(+) + L-glutamine zwitterion + ADP + phosphate ⇌ NH4(+) + ATP + L-glutamate in the intracellular. L-Glutamate:ammonia ligase (ADP-forming) (EC 6.3.1.2), encoded by Bcep18194_A5458 or Bcep18194_A5473 or Bcep18194_A6343 or Bcep18194_B0804 or Bcep18194_B0751 or MetaCyc_GHLS_4223_MONOMER or MetaCyc_GHLS_2334_MONOMER or MetaCyc_GHLS_2350_MONOMER or MetaCyc_GHLS_3232_MONOMER.
- H2O + L-glutamine zwitterion ⇌ NH4(+) + L-glutamate in the intracellular. L-Glutamine amidohydrolase (EC 1.4.1.13, 1.4.7.1, 3.5.1.2, 3.5.1.38, 4.3.3.6, 6.3.5.4, 6.3.5.5), encoded by Bcep18194_B0751 or Bcep18194_A5458 or Bcep18194_A5473 or Bcep18194_A6343 or Bcep18194_B0804 or MetaCyc_GHLS_1927_MONOMER or MetaCyc_GHLS_4170_MONOMER or MetaCyc_GHLS_4277_MONOMER or MetaCyc_GHLS_625_MONOMER or MetaCyc_GHLS_1287_MONOMER or MetaCyc_GHLS_1289_MONOMER or MetaCyc_GHLS_6739_MONOMER.
- 2 H2O + (S)-1-pyrroline-5-carboxylate + NADP(+) ⇌ H(+) + NADPH + L-glutamate in the intracellular. (S)-1-pyrroline-5-carboxylate:NADP+ oxidoreductase (EC 1.5.1.12), encoded by Bcep18194_A3294 or MetaCyc_GHLS_117_MONOMER.
- L-glutamine zwitterion + beta-D-fructofuranose 6-phosphate(2-) ⇌ 2-ammonio-2-deoxy-D-glucopyranose 6-phosphate(1-) + L-glutamate in the intracellular. L-glutamine:D-fructose-6-phosphate isomerase (deaminating) (EC 2.6.1.16), encoded by Bcep18194_A4463 or Bcep18194_A6153 or Bcep18194_A6331 or Bcep18194_B1944 or Bcep18194_B2724 or MetaCyc_GHLS_5363_MONOMER or MetaCyc_GHLS_6145_MONOMER or MetaCyc_GHLS_1320_MONOMER or MetaCyc_GHLS_3042_MONOMER or MetaCyc_GHLS_3220_MONOMER.
- oxaloacetate + L-glutamate ⇌ 2-oxoglutarate + L-aspartate(1-) in the intracellular. L-Aspartate:2-oxoglutarate aminotransferase (EC 2.6.1.1), encoded by Bcep18194_A5156 or MetaCyc_GHLS_3813_MONOMER or MetaCyc_GHLS_3986_MONOMER or MetaCyc_GHLS_4247_MONOMER or MetaCyc_GHLS_4775_MONOMER or MetaCyc_GHLS_5185_MONOMER or MetaCyc_GHLS_5590_MONOMER or MetaCyc_GHLS_1336_MONOMER or MetaCyc_GHLS_2571_MONOMER or MetaCyc_GHLS_7038_MONOMER.
- H2O + N-acetyl-L-aspartate(2-) ⇌ acetate + L-aspartate(1-) in the intracellular. N-Acetyl-L-aspartate amidohydrolase (EC 3.5.1.15), encoded by MetaCyc_GHLS_7683_MONOMER or MetaCyc_GHLS_3640_MONOMER or MetaCyc_GHLS_3669_MONOMER or MetaCyc_GHLS_4957_MONOMER.
- 2 H(+) + succinate(2-) + NADPH ⇌ 4-oxobutanoate + H2O + NADP(+) in the intracellular. Succinate-semialdehyde:NADP+ oxidoreductase (EC 1.2.1.16, 1.2.1.79), encoded by Bcep18194_B0279 or Bcep18194_B0353 or Bcep18194_B1600 or Bcep18194_B2827 or Bcep18194_C6772 or MetaCyc_GHLS_3692_MONOMER or MetaCyc_GHLS_3766_MONOMER or MetaCyc_GHLS_6248_MONOMER or MetaCyc_GHLS_6856_MONOMER.
- L-argininium(1+) + fumarate(2-) ⇌ (N(omega)-L-arginino)succinate(1-) in the intracellular. 2-(Nomega-L-arginino)succinate arginine-lyase (fumarate-forming) (EC 4.3.2.1), encoded by Bcep18194_A5760 or MetaCyc_GHLS_2646_MONOMER.

Genes: Bcep18194_B2118, MetaCyc_GHLS_5537_MONOMER, Bcep18194_A3752, MetaCyc_GHLS_593_MONOMER, Bcep18194_A5102, Bcep18194_C6526, MetaCyc_GHLS_1965_MONOMER, MetaCyc_GHLS_6605_MONOMER, Bcep18194_A4432, Bcep18194_A4434, MetaCyc_GHLS_1287_MONOMER, MetaCyc_GHLS_1289_MONOMER, Bcep18194_A3965, Bcep18194_B0897, MetaCyc_GHLS_4316_MONOMER, MetaCyc_GHLS_807_MONOMER, Bcep18194_B0858, Bcep18194_A5182, Bcep18194_A3500, Bcep18194_C6655, MetaCyc_GHLS_1927_MONOMER, MetaCyc_GHLS_4277_MONOMER, MetaCyc_GHLS_5405_MONOMER, MetaCyc_GHLS_5288_MONOMER, MetaCyc_GHLS_2046_MONOMER, Bcep18194_A5449, MetaCyc_GHLS_2324_MONOMER, Bcep18194_A5836, Bcep18194_B2399, MetaCyc_GHLS_5819_MONOMER, Bcep18194_B1984, MetaCyc_GHLS_5403_MONOMER, Bcep18194_A5760, MetaCyc_GHLS_2646_MONOMER, Bcep18194_B3022, Bcep18194_A5156, Bcep18194_B1797, MetaCyc_GHLS_3760_MONOMER, MetaCyc_GHLS_762_MONOMER, MetaCyc_GHLS_5216_MONOMER, Bcep18194_B0279, Bcep18194_B0353, Bcep18194_B1600, Bcep18194_B2827, Bcep18194_C6772, MetaCyc_GHLS_3692_MONOMER, MetaCyc_GHLS_3766_MONOMER, MetaCyc_GHLS_6248_MONOMER, MetaCyc_GHLS_6856_MONOMER, Bcep18194_A3754, Bcep18194_B1137, MetaCyc_GHLS_625_MONOMER, MetaCyc_GHLS_6739_MONOMER, MetaCyc_GHLS_333_MONOMER, MetaCyc_GHLS_334_MONOMER, MetaCyc_GHLS_4556_MONOMER, MetaCyc_GHLS_595_MONOMER, Bcep18194_B0280, MetaCyc_GHLS_3693_MONOMER, Bcep18194_A5458, Bcep18194_A5473, Bcep18194_A6343, Bcep18194_B0804, Bcep18194_B0751, MetaCyc_GHLS_4223_MONOMER, MetaCyc_GHLS_2334_MONOMER, MetaCyc_GHLS_2350_MONOMER, MetaCyc_GHLS_3232_MONOMER, MetaCyc_GHLS_4170_MONOMER, Bcep18194_A3294, MetaCyc_GHLS_117_MONOMER, Bcep18194_A4463, Bcep18194_A6153, Bcep18194_A6331, Bcep18194_B1944, Bcep18194_B2724, MetaCyc_GHLS_5363_MONOMER, MetaCyc_GHLS_6145_MONOMER, MetaCyc_GHLS_1320_MONOMER, MetaCyc_GHLS_3042_MONOMER, MetaCyc_GHLS_3220_MONOMER, MetaCyc_GHLS_3813_MONOMER, MetaCyc_GHLS_3986_MONOMER, MetaCyc_GHLS_4247_MONOMER, MetaCyc_GHLS_4775_MONOMER, MetaCyc_GHLS_5185_MONOMER, MetaCyc_GHLS_5590_MONOMER, MetaCyc_GHLS_1336_MONOMER, MetaCyc_GHLS_2571_MONOMER, MetaCyc_GHLS_7038_MONOMER, MetaCyc_GHLS_7683_MONOMER, MetaCyc_GHLS_3640_MONOMER, MetaCyc_GHLS_3669_MONOMER, MetaCyc_GHLS_4957_MONOMER